Protein sumoylation in Elsinoe ampelina

Class: Protein modification. Proteins placed by automatic annotation (unreviewed entries).

Other members. Genes: BDZ85DRAFT_256591 (A0A6A6GLY4), BDZ85DRAFT_257221 (A0A6A6GMS2), BDZ85DRAFT_227866 (A0A6A6GNU4)
